Vesicle trafficking > post-Golgi trafficking > target membrane fusion > membrane fusion complexes > Qb-type SNARE components > NPSN-group component
Musa acuminata, MapMan bin assignment (PLAZA 5.0)

Identifier: 22.3.5.1.2.4
Parent bin: Vesicle trafficking > post-Golgi trafficking > target membrane fusion > membrane fusion complexes > Qb-type SNARE components

Genes assigned to this bin (6):
Ma02_g09660, Ma02_g09890, Ma05_g23400, Ma10_g08630, Ma11_g06830, Ma11_g19290
